A KEGG organism pathway
Organism: Dietzia sp. JS16-p6b (Prokaryotes > Bacteria > Actinomycetota > Dietzia)
Derived from the reference map by orthology, which does not show that the pathway is active here.

[Reactions]
* epsilon-Caprolactone => 6-Hydroxyhexanoic acid. epsilon-Caprolactone + H2O <=> 6-Hydroxyhexanoic acid (R03751, EC 3.1.1.83). Catalysed by epsilon-lactone hydrolase: CT688_03090.
* Adipyl-CoA => 5-Carboxy-2-pentenoyl-CoA. Adipyl-CoA + FAD <=> 5-Carboxy-2-pentenoyl-CoA + FADH2 (R06943, EC 1.3.99.-). Catalysed by acyl-CoA dehydrogenase: CT688_10220.
* 5-Carboxy-2-pentenoyl-CoA => (3S)-3-Hydroxyadipyl-CoA. 5-Carboxy-2-pentenoyl-CoA + H2O <=> (3S)-3-Hydroxyadipyl-CoA (R06942, EC 4.2.1.17). Catalysed by enoyl-CoA hydratase: CT688_03790; 3-hydroxyacyl-CoA dehydrogenase / enoyl-CoA hydratase / 3-hydroxybutyryl-CoA epimerase: CT688_03845, CT688_16800.
* (3S)-3-Hydroxyadipyl-CoA => 3-Oxoadipyl-CoA. (3S)-3-Hydroxyadipyl-CoA + NAD+ <=> 3-Oxoadipyl-CoA + NADH + H+ (R06941, EC 1.1.1.35). Catalysed by 3-hydroxyacyl-CoA dehydrogenase / enoyl-CoA hydratase / 3-hydroxybutyryl-CoA epimerase: CT688_03845, CT688_16800.
* Cyclohexane => Cyclohexanol. Cyclohexane + Oxygen + NADH + H+ <=> Cyclohexanol + NAD+ + H2O (R06945, EC 1.14.15.3). Catalysed by alkane 1-monooxygenase: CT688_00095, CT688_01540.

Name of this pathway: Caprolactam degradation - Dietzia sp. JS16-p6b
KEGG pathway diz00930
Class: Metabolism > Xenobiotics biodegradation and metabolism
